Protein export - Staphylococcus epidermidis RP62A (MRSE)
KEGG pathway ser03060
Organism: Staphylococcus epidermidis RP62A (MRSE) (Prokaryotes > Bacteria > Bacilli > Staphylococcus)
Genes are placed on KEGG's reference pathway by orthology. The organism may not use every step.
Class: Genetic Information Processing > Folding, sorting and degradation

Genes
  secY (SERP1811): preprotein translocase, SecY subunit [K03076]
  SERP2280: SecY/Sec61-alpha family protein [K03076]
  secE (SERP0176): preprotein translocase, SecE subunit [K03073]
  secG (SERP0448): preprotein translocase, SecG subunit [K03075]
  SERP1201: protein-export membrane protein SecDF [K12257]
  yajC (SERP1202): preprotein translocase, YajC subunit [K03210]
  SERP1697: membrane protein, putative [K03217]
  SERP2021: membrane protein, putative [K03217]
  secA (SERP0420): preprotein translocase, SecA subunit [K03070; EC 7.4.2.8]
  SERP2276: secA family protein [K03070; EC 7.4.2.8]
  ffh (SERP0803): signal recognition particle protein [K03106; EC 3.6.5.4]
  SERP_SeSRP1: sRNA [K01983]
  ftsY (SERP0801): cell division protein FtsY [K03110]
  arsA (SERP2428): arsenical pump-driving ATPase [K01551; EC 7.3.2.7, 7.3.-.-]
  SERP0024: signal peptidase I [K03100; EC 3.4.21.89]
  spsA (SERP0552): signal peptidase IA, inactive [K03100; EC 3.4.21.89]
  spsB (SERP0553): signal peptidase IB [K03100; EC 3.4.21.89]
  lspA (SERP0762): lipoprotein signal peptidase [K03101; EC 3.4.23.36]
